Organism: Mus musculus (translated from human by orthology)

Regulation collected from pathway and interaction resources:
Phosphorylation at Tyr276 by Fyn [PhosphoSite, SIGNOR; PMID 17202342]
Phosphorylation at Tyr303 by Fyn [PhosphoSite, SIGNOR; PMID 17202342]

Target: Cd300lf
Identifier: Q6SJQ7
Protein name: CMRF35-like molecule 1